One subsystem of Photobacterium_phosphoreum_S20_bc16_testmultiplegenomes (TheMEMOLab/SalmonMicrobialGenomeAtlas_SMGA), a genome-scale metabolic model of Photobacterium phosphoreum: 4 reactions and 3 genes.
The model file names no subsystems; reactions are grouped by the subsystem or pathway that their identifiers have in BiGG, VMH, KEGG or MetaCyc, so a group may be only a fragment of its pathway.

reaction | equation | compartment | EC | gene rule | PMID
L Lysine 2 3 aminomutase | L-Lysine ⇌ (3S)-3,6-Diaminohexanoate | cytosol | 5.4.3.2 | Photobacterium_phosphoreum_S20_bc16__testmultiplegenomes.RAST.CDS.1570 | -
L lysine carboxy lyase cadaverine forming | H+ + L-Lysine → CO2 + 1,5-Diaminopentane | cytosol | 4.1.1.18 | Photobacterium_phosphoreum_S20_bc16__testmultiplegenomes.RAST.CDS.1396 | -
Butanoyl CoA acceptor 2 3 oxidoreductase | H+ + NADH + Crotonoyl-CoA → NAD+ + Butanoyl-CoA | cytosol | 1.3.1.44, 1.3.8.1 | Photobacterium_phosphoreum_S20_bc16__testmultiplegenomes.RAST.CDS.711 | -
R04175 | 6-Amino-2-oxohexanoate → H2O + H+ + Delta1-Piperideine-2-carboxylate | cytosol | - | unknown gene | -

Genes: Photobacterium_phosphoreum_S20_bc16__testmultiplegenomes.RAST.CDS.1570, Photobacterium_phosphoreum_S20_bc16__testmultiplegenomes.RAST.CDS.1396, Photobacterium_phosphoreum_S20_bc16__testmultiplegenomes.RAST.CDS.711

Subsystem: Lysine degradation